AMP biosynthesis via de novo pathway in Leptospira kemamanensis

Class: Purine metabolism. Proteins placed by automatic annotation (unreviewed entries).

Sub-pathway: AMP from IMP
Step 1 of 2: adenylosuccinate synthase (EC 6.3.4.4). Genes: purA (EHQ59_00695, A0A4R9JYU1)
  IMP + L-aspartate + GTP = N(6)-(1,2-dicarboxyethyl)-AMP + GDP + phosphate + 2 H(+) [RHEA:15753]
Step 2 of 2: adenylosuccinate lyase (EC 4.3.2.2). Genes: EHQ59_13090 (A0A4R9JPV1)
  (2S)-2-[5-amino-1-(5-phospho-beta-D-ribosyl)imidazole-4-carboxamido]succinate = 5-amino-1-(5-phospho-beta-D-ribosyl)imidazole-4-carboxamide + fumarate [RHEA:23920]
  N(6)-(1,2-dicarboxyethyl)-AMP = fumarate + AMP [RHEA:16853]
